DNA damage response > nucleotide excision repair (NER) > multi-functional TFIIh complex > CAK kinase module
Lotus japonicus, MapMan bin assignment (PLAZA 5.0)

Identifier: 14.6.3.1
Parent bin: DNA damage response > nucleotide excision repair (NER) > multi-functional TFIIh complex
Child terms with annotated genes: DNA damage response > nucleotide excision repair (NER) > multi-functional TFIIh complex > CAK kinase module > scaffolding subunit TFB3 (2); DNA damage response > nucleotide excision repair (NER) > multi-functional TFIIh complex > CAK kinase module > cyclin subunit (1); DNA damage response > nucleotide excision repair (NER) > multi-functional TFIIh complex > CAK kinase module > cyclin-dependent kinase subunit (2)

DNA damage response > nucleotide excision repair (NER) > multi-functional TFIIh complex > CAK kinase module > scaffolding subunit TFB3 (2):
- Lj2g0011355
- Lj2g0017040

DNA damage response > nucleotide excision repair (NER) > multi-functional TFIIh complex > CAK kinase module > cyclin subunit (1):
Lj5g0018596

DNA damage response > nucleotide excision repair (NER) > multi-functional TFIIh complex > CAK kinase module > cyclin-dependent kinase subunit (2):
Lj1g0000744, Lj2g0012258
